Organism: Sediminivirga luteola. Proteins placed by automatic annotation (unreviewed entries).

Sub-pathway: (S)-lactate from pyruvate
Step 1 of 1: L-lactate dehydrogenase (EC 1.1.1.27). Genes: ldh2 (GCM10011333_04550, A0A8J2TVK9)
  (S)-lactate + NAD(+) = pyruvate + NADH + H(+) [RHEA:23444]

Pathway: pyruvate fermentation to lactate (fermentation) in Sediminivirga luteola.
